A KEGG organism pathway
Organism: Nodularia spumigena (Prokaryotes > Bacteria > Cyanobacteriota > Nodularia)
Projected from a reference pathway through KEGG orthologs, so not all of it need apply to this organism.

Genes
BMF81_00539: alpha-mannosidase [K01191; EC 3.2.1.24]

The pathway described above: Other glycan degradation - Nodularia spumigena
KEGG pathway nsp00511
Class: Metabolism > Glycan biosynthesis and metabolism
